Organism: Aquilegia oxysepala
Source: MapMan bin assignment (PLAZA 5.0)

Genes assigned to this bin (2):
- Aqoxy5G00296
- Aqoxy5G04338

MapMan bin: RNA biosynthesis > transcriptional regulation > GRF-GIF transcription factor complex > cofactor component GIF
Identifier: 15.5.50.2
Parent bin: RNA biosynthesis > transcriptional regulation > GRF-GIF transcription factor complex
